Organism: Helcococcus kunzii ATCC 51366. Proteins placed by automatic annotation (unreviewed entries).

Sub-pathway: IMP from hypoxanthine
Step 1 of 1: hypoxanthine phosphoribosyltransferase (EC 2.4.2.8). Genes: HMPREF9709_00651 (H3NMU0)
  IMP + diphosphate = hypoxanthine + 5-phospho-alpha-D-ribose 1-diphosphate [RHEA:17973]
  GMP + diphosphate = guanine + 5-phospho-alpha-D-ribose 1-diphosphate [RHEA:25424]
Step 1 of 1: hypoxanthine phosphoribosyltransferase (EC 2.4.2.8). Genes: HMPREF9709_00556 (H3NMJ5)
  GMP + diphosphate = guanine + 5-phospho-alpha-D-ribose 1-diphosphate [RHEA:25424]
  IMP + diphosphate = hypoxanthine + 5-phospho-alpha-D-ribose 1-diphosphate [RHEA:17973]

Pathway: IMP biosynthesis via salvage pathway (purine metabolism) in Helcococcus kunzii ATCC 51366.
